Purine metabolism - Enterococcus mundtii
KEGG pathway emu00230
Organism: Enterococcus mundtii (Prokaryotes > Bacteria > Bacilli > Enterococcus)
The steps and any description are KEGG's general ones. This genome's genes are matched to them by orthology.
Class: Metabolism > Nucleotide metabolism

## De novo purine biosynthesis, PRPP + glutamine => IMP (module M00048, complete in this genome)
1) 5-Phospho-alpha-D-ribose 1-diphosphate + L-Glutamine => 5-Phosphoribosylamine. 5-Phosphoribosylamine + Diphosphate + L-Glutamate <=> L-Glutamine + 5-Phospho-alpha-D-ribose 1-diphosphate + H2O (R01072, EC 2.4.2.14). Catalysed by amidophosphoribosyltransferase: EMQU_1170.
2) 5-Phosphoribosylamine => 5'-Phosphoribosylglycinamide. ATP + 5-Phosphoribosylamine + Glycine <=> ADP + Orthophosphate + 5'-Phosphoribosylglycinamide (R04144, EC 6.3.4.13). Catalysed by phosphoribosylamine---glycine ligase: EMQU_1174.
3) 5'-Phosphoribosylglycinamide => 5'-Phosphoribosyl-N-formylglycinamide. 10-Formyltetrahydrofolate + 5'-Phosphoribosylglycinamide <=> Tetrahydrofolate + 5'-Phosphoribosyl-N-formylglycinamide (R04325, EC 2.1.2.2). Catalysed by phosphoribosylglycinamide formyltransferase 1: purN (EMQU_1172).
4) 5'-Phosphoribosyl-N-formylglycinamide => 2-(Formamido)-N1-(5'-phosphoribosyl)acetamidine. ATP + 5'-Phosphoribosyl-N-formylglycinamide + L-Glutamine + H2O <=> ADP + Orthophosphate + 2-(Formamido)-N1-(5'-phosphoribosyl)acetamidine + L-Glutamate (R04463, EC 6.3.5.3). Catalysed by phosphoribosylformylglycinamidine synthase subunit PurS: purS (EMQU_1167); phosphoribosylformylglycinamidine synthase subunit PurQ / glutaminase: EMQU_1168; phosphoribosylformylglycinamidine synthase subunit PurL: EMQU_1169.
5) 2-(Formamido)-N1-(5'-phosphoribosyl)acetamidine => Aminoimidazole ribotide. ATP + 2-(Formamido)-N1-(5'-phosphoribosyl)acetamidine <=> ADP + Orthophosphate + Aminoimidazole ribotide (R04208, EC 6.3.3.1). Catalysed by phosphoribosylformylglycinamidine cyclo-ligase: purM (EMQU_1171).
6) Aminoimidazole ribotide => 5-Carboxyamino-1-(5-phospho-D-ribosyl)imidazole. ATP + Aminoimidazole ribotide + HCO3- <=> ADP + Orthophosphate + 5-Carboxyamino-1-(5-phospho-D-ribosyl)imidazole (R07404, EC 6.3.4.18). Catalysed by 5-(carboxyamino)imidazole ribonucleotide synthase: purK (EMQU_1163).
7) 5-Carboxyamino-1-(5-phospho-D-ribosyl)imidazole <=> 1-(5-Phospho-D-ribosyl)-5-amino-4-imidazolecarboxylate (R07405, EC 5.4.99.18). Catalysed by 5-(carboxyamino)imidazole ribonucleotide mutase: purE (EMQU_1162).
8) 1-(5-Phospho-D-ribosyl)-5-amino-4-imidazolecarboxylate <=> 1-(5'-Phosphoribosyl)-5-amino-4-(N-succinocarboxamide)-imidazole. ATP + 1-(5-Phospho-D-ribosyl)-5-amino-4-imidazolecarboxylate + L-Aspartate <=> ADP + Orthophosphate + 1-(5'-Phosphoribosyl)-5-amino-4-(N-succinocarboxamide)-imidazole (R04591, EC 6.3.2.6). Catalysed by phosphoribosylaminoimidazole-succinocarboxamide synthase: EMQU_1166.
9) 1-(5'-Phosphoribosyl)-5-amino-4-(N-succinocarboxamide)-imidazole <=> 1-(5'-Phosphoribosyl)-5-amino-4-imidazolecarboxamide. 1-(5'-Phosphoribosyl)-5-amino-4-(N-succinocarboxamide)-imidazole <=> Fumarate + 1-(5'-Phosphoribosyl)-5-amino-4-imidazolecarboxamide (R04559, EC 4.3.2.2). Catalysed by adenylosuccinate lyase: EMQU_1164.
10) 1-(5'-Phosphoribosyl)-5-amino-4-imidazolecarboxamide => 1-(5'-Phosphoribosyl)-5-formamido-4-imidazolecarboxamide. 10-Formyltetrahydrofolate + 1-(5'-Phosphoribosyl)-5-amino-4-imidazolecarboxamide <=> Tetrahydrofolate + 1-(5'-Phosphoribosyl)-5-formamido-4-imidazolecarboxamide (R04560, EC 2.1.2.3). Catalysed by phosphoribosylaminoimidazolecarboxamide formyltransferase / IMP cyclohydrolase: purH (EMQU_1173).
11) 1-(5'-Phosphoribosyl)-5-formamido-4-imidazolecarboxamide <=> IMP. IMP + H2O <=> 1-(5'-Phosphoribosyl)-5-formamido-4-imidazolecarboxamide (R01127, EC 3.5.4.10). Catalysed by phosphoribosylaminoimidazolecarboxamide formyltransferase / IMP cyclohydrolase: purH.

## Guanine ribonucleotide biosynthesis, IMP => GDP,GTP (module M00050, complete in this genome)
1) IMP => Xanthosine 5'-phosphate. IMP + NAD+ + H2O <=> Xanthosine 5'-phosphate + NADH + H+ (R01130, EC 1.1.1.205). Catalysed by IMP dehydrogenase: EMQU_2871.
2) Xanthosine 5'-phosphate => GMP. ATP + Xanthosine 5'-phosphate + Ammonia <=> AMP + Diphosphate + GMP (R01230, EC 6.3.5.2). Catalysed by GMP synthase (glutamine-hydrolysing): guaA (EMQU_0059). Alternatively: ATP + Xanthosine 5'-phosphate + L-Glutamine + H2O <=> AMP + Diphosphate + GMP + L-Glutamate (R01231, EC 6.3.5.2). Catalysed by GMP synthase (glutamine-hydrolysing): guaA.
3) GMP <=> GDP. ATP + GMP <=> ADP + GDP (R00332, EC 2.7.4.8). Catalysed by guanylate kinase: gmk (EMQU_2731), EMQU_1423.
4) GDP <=> GTP. ATP + GDP <=> ADP + GTP (R00330, EC 2.7.4.6). Catalysed by nucleoside-diphosphate kinase: EMQU_2168.

## Adenine ribonucleotide biosynthesis, IMP => ADP,ATP (module M00049, complete in this genome)
1) IMP => N6-(1,2-Dicarboxyethyl)-AMP. GTP + IMP + L-Aspartate <=> GDP + Orthophosphate + N6-(1,2-Dicarboxyethyl)-AMP (R01135, EC 6.3.4.4). Catalysed by adenylosuccinate synthase: EMQU_0013.
2) N6-(1,2-Dicarboxyethyl)-AMP => AMP. N6-(1,2-Dicarboxyethyl)-AMP <=> Fumarate + AMP (R01083, EC 4.3.2.2). Catalysed by adenylosuccinate lyase: EMQU_1164.
3) AMP <=> ADP. ATP + AMP <=> 2 ADP (R00127, EC 2.7.4.3). Catalysed by adenylate kinase: adk (EMQU_0106).
4) ADP <=> ATP. ATP + NDP <=> ADP + Nucleoside triphosphate (R00331, EC 2.7.4.6). Catalysed by nucleoside-diphosphate kinase: EMQU_2168.

## Deoxyribonucleotide biosynthesis, ADP/GDP/CDP/UDP => dATP/dGTP/dCTP/dUTP (module M00053, complete in this genome)
1) ADP => dADP. dADP + Thioredoxin disulfide + H2O <=> Thioredoxin + ADP (R02017, EC 1.17.4.1). Catalysed by ribonucleoside-diphosphate reductase alpha chain: EMQU_2447; ribonucleoside-diphosphate reductase beta chain: nrdF (EMQU_2448).
2) dADP <=> dATP. ATP + dADP <=> ADP + dATP (R01137, EC 2.7.4.6). Catalysed by nucleoside-diphosphate kinase: EMQU_2168.
3) New starting compound: GDP => dGDP. dGDP + Thioredoxin disulfide + H2O <=> GDP + Thioredoxin (R02019, EC 1.17.4.1). Catalysed by ribonucleoside-diphosphate reductase alpha chain: EMQU_2447; ribonucleoside-diphosphate reductase beta chain: nrdF.
4) dGDP <=> dGTP. ATP + dGDP <=> ADP + dGTP (R01857, EC 2.7.4.6). Catalysed by nucleoside-diphosphate kinase: EMQU_2168.
5) New starting compound: CDP => dCDP. dCDP + Thioredoxin disulfide + H2O <=> Thioredoxin + CDP (R02024, EC 1.17.4.1). Catalysed by ribonucleoside-diphosphate reductase alpha chain: EMQU_2447; ribonucleoside-diphosphate reductase beta chain: nrdF.
6) dCDP => dCTP. ATP + dCDP <=> ADP + dCTP (R02326, EC 2.7.4.6). Catalysed by nucleoside-diphosphate kinase: EMQU_2168.
7) New starting compound: UDP => dUDP. dUDP + Thioredoxin disulfide + H2O <=> Thioredoxin + UDP (R02018, EC 1.17.4.1). Catalysed by ribonucleoside-diphosphate reductase alpha chain: EMQU_2447; ribonucleoside-diphosphate reductase beta chain: nrdF.
8) dUDP => dUTP. ATP + dUDP <=> ADP + dUTP (R02331, EC 2.7.4.6). Catalysed by nucleoside-diphosphate kinase: EMQU_2168.

## Further reactions
  Inosine <=> Hypoxanthine. Inosine + Orthophosphate <=> Hypoxanthine + alpha-D-Ribose 1-phosphate (R01863, EC 2.4.2.1). Catalysed by purine-nucleoside phosphorylase: EMQU_0072; purine-nucleoside phosphorylase: EMQU_0073.
  Guanosine <=> Guanine. Guanosine + Orthophosphate <=> Guanine + alpha-D-Ribose 1-phosphate (R02147, EC 2.4.2.1). Catalysed by purine-nucleoside phosphorylase: EMQU_0072; purine-nucleoside phosphorylase: EMQU_0073.
  D-Ribose 5-phosphate => 5-Phospho-alpha-D-ribose 1-diphosphate. ATP + D-Ribose 5-phosphate <=> AMP + 5-Phospho-alpha-D-ribose 1-diphosphate (R01049, EC 2.7.6.1). Catalysed by ribose-phosphate pyrophosphokinase: EMQU_2738, EMQU_0583.
  1-(5'-Phosphoribosyl)-5-amino-4-imidazolecarboxamide <=> 5-Amino-4-imidazolecarboxyamide. 1-(5'-Phosphoribosyl)-5-amino-4-imidazolecarboxamide + Diphosphate <=> 5-Amino-4-imidazolecarboxyamide + 5-Phospho-alpha-D-ribose 1-diphosphate (R04378, EC 2.4.2.7). Catalysed by adenine phosphoribosyltransferase: apt (EMQU_1271).
  Adenine => Hypoxanthine. Adenine + H2O <=> Hypoxanthine + Ammonia (R01244, EC 3.5.4.2). Catalysed by adenine deaminase: EMQU_2629, ade (EMQU_2539).
  Hypoxanthine => IMP. IMP + Diphosphate <=> Hypoxanthine + 5-Phospho-alpha-D-ribose 1-diphosphate (R01132, EC 2.4.2.8). Catalysed by hypoxanthine phosphoribosyltransferase: hpt (EMQU_2706).
  Adenine <=> Deoxyadenosine. Deoxyadenosine + Orthophosphate <=> Adenine + 2-Deoxy-D-ribose 1-phosphate (R02557, EC 2.4.2.1). Catalysed by purine-nucleoside phosphorylase: EMQU_0072; purine-nucleoside phosphorylase: EMQU_0073.
  dAMP <=> dADP. ATP + dAMP <=> ADP + dADP (R01547, EC 2.7.4.3). Catalysed by adenylate kinase: adk.
  Deoxyinosine <=> Hypoxanthine. Deoxyinosine + Orthophosphate <=> Hypoxanthine + 2-Deoxy-D-ribose 1-phosphate (R02748, EC 2.4.2.1). Catalysed by purine-nucleoside phosphorylase: EMQU_0072; purine-nucleoside phosphorylase: EMQU_0073.
  AMP <=> Adenine. AMP + Diphosphate <=> Adenine + 5-Phospho-alpha-D-ribose 1-diphosphate (R00190, EC 2.4.2.7). Catalysed by adenine phosphoribosyltransferase: apt.
  Adenosine <=> Adenine. Adenosine + Orthophosphate <=> Adenine + alpha-D-Ribose 1-phosphate (R01561, EC 2.4.2.1). Catalysed by purine-nucleoside phosphorylase: EMQU_0072; purine-nucleoside phosphorylase: EMQU_0073.
  Xanthine => Xanthosine 5'-phosphate. Xanthosine 5'-phosphate + Diphosphate <=> Xanthine + 5-Phospho-alpha-D-ribose 1-diphosphate (R02142, EC 2.4.2.22, 2.4.2.8). Catalysed by hypoxanthine phosphoribosyltransferase: hpt; xanthine phosphoribosyltransferase: xpt (EMQU_1160).
  Xanthosine <=> Xanthine. Xanthosine + Orthophosphate <=> Xanthine + alpha-D-Ribose 1-phosphate (R02297, EC 2.4.2.1). Catalysed by purine-nucleoside phosphorylase: EMQU_0072; purine-nucleoside phosphorylase: EMQU_0073.
  Carbamoyl phosphate => HCO3- + Ammonia. ATP + Ammonia + HCO3- <=> ADP + Carbamoyl phosphate + H2O (R00150, EC 2.7.2.2). Catalysed by carbamate kinase: arcC-2 (EMQU_0296), EMQU_1695.
  ATP => dATP. ATP + Formate <=> dATP + CO2 + H2O (R11634, EC 1.1.98.6). Catalysed by ribonucleoside-triphosphate reductase (formate): nrdD (EMQU_0738).
  GMP => IMP. IMP + Ammonia + NADP+ <=> GMP + NADPH + H+ (R01134, EC 1.7.1.7). Catalysed by GMP reductase: guaC (EMQU_1177).
  Guanine => GMP. GMP + Diphosphate <=> Guanine + 5-Phospho-alpha-D-ribose 1-diphosphate (R01229, EC 2.4.2.22, 2.4.2.8). Catalysed by hypoxanthine phosphoribosyltransferase: hpt; xanthine phosphoribosyltransferase: xpt.
  dGMP <=> dGDP. ATP + dGMP <=> ADP + dGDP (R02090, EC 2.7.4.8). Catalysed by guanylate kinase: gmk, EMQU_1423.
  N6-Succino-2-amino-2'-deoxyadenylate => dZMP. N6-Succino-2-amino-2'-deoxyadenylate <=> dZMP + Fumarate (R12851, EC 4.3.2.2). Catalysed by adenylosuccinate lyase: EMQU_1164.
  dZMP => dZDP. dZMP + ATP <=> dZDP + ADP (R12852, EC 2.7.4.8). Catalysed by guanylate kinase: gmk, EMQU_1423.
  dZDP => dZTP. dZDP + ATP <=> dZTP + ADP (R12853, EC 2.7.4.6). Catalysed by nucleoside-diphosphate kinase: EMQU_2168.
  Deoxyguanosine <=> Guanine. Deoxyguanosine + Orthophosphate <=> Guanine + 2-Deoxy-D-ribose 1-phosphate (R01969, EC 2.4.2.1). Catalysed by purine-nucleoside phosphorylase: EMQU_0072; purine-nucleoside phosphorylase: EMQU_0073.
  GTP => Guanosine 3'-diphosphate 5'-triphosphate. ATP + GTP <=> AMP + Guanosine 3'-diphosphate 5'-triphosphate (R00429, EC 2.7.6.5). Catalysed by GTP diphosphokinase / guanosine-3',5'-bis(diphosphate) 3'-diphosphatase: relA2 (EMQU_2601); GTP pyrophosphokinase: relA (EMQU_2562).
  Guanosine 3',5'-bis(diphosphate) <=> GDP. Guanosine 3',5'-bis(diphosphate) + H2O <=> GDP + Diphosphate (R00336, EC 3.1.7.2). Catalysed by GTP diphosphokinase / guanosine-3',5'-bis(diphosphate) 3'-diphosphatase: relA2.
  GTP => dGTP. GTP + Formate <=> dGTP + CO2 + H2O (R11633, EC 1.1.98.6). Catalysed by ribonucleoside-triphosphate reductase (formate): nrdD.
  IDP <=> ITP. ATP + IDP <=> ADP + ITP (R00722, EC 2.7.4.6). Catalysed by nucleoside-diphosphate kinase: EMQU_2168.
  ADP-ribose => D-Ribose 5-phosphate. ADP-ribose + H2O <=> AMP + D-Ribose 5-phosphate (R01054, EC 3.6.1.13, 3.6.1.-). Catalysed by ADP-ribose diphosphatase: EMQU_0575.
  alpha-D-Ribose 1-phosphate <=> D-Ribose 5-phosphate (R01057, EC 5.4.2.2, 5.4.2.7). Catalysed by phosphoglucomutase: pgm2 (EMQU_1925); phosphopentomutase: EMQU_0071.
  dIDP <=> dITP. ATP + dIDP <=> ADP + dITP (R03530, EC 2.7.4.6). Catalysed by nucleoside-diphosphate kinase: EMQU_2168.
  2',3'-Cyclic AMP => 3'-AMP. 2',3'-Cyclic AMP + H2O <=> 3'-AMP (R03537, EC 3.1.4.16). Catalysed by 2',3'-cyclic-nucleotide 2'-phosphodiesterase / 3'-nucleotidase: EMQU_1468; 2',3'-cyclic-nucleotide 2'-phosphodiesterase: EMQU_0159.
  3'-AMP => Adenosine. 3'-AMP + H2O <=> Adenosine + Orthophosphate (R01562, EC 3.1.3.6). Catalysed by 2',3'-cyclic-nucleotide 2'-phosphodiesterase / 3'-nucleotidase: EMQU_1468.
  2',3'-Cyclic GMP => Guanosine 3'-phosphate. 2',3'-Cyclic GMP + H2O <=> Guanosine 3'-phosphate (R05135, EC 3.1.4.16). Catalysed by 2',3'-cyclic-nucleotide 2'-phosphodiesterase / 3'-nucleotidase: EMQU_1468; 2',3'-cyclic-nucleotide 2'-phosphodiesterase: EMQU_0159.
  Guanosine 3'-phosphate => Guanosine. Guanosine 3'-phosphate + H2O <=> Guanosine + Orthophosphate (R02148, EC 3.1.3.6). Catalysed by 2',3'-cyclic-nucleotide 2'-phosphodiesterase / 3'-nucleotidase: EMQU_1468.

## Compounds on the reference map, across all species
ATP; ADP; CO2; Ammonia; AMP; GDP; Glycine; DNA; GTP; RNA; Glyoxylate; 3'-Phosphoadenylyl sulfate; Adenosine 3',5'-bisphosphate; Sulfate; L-Glutamine; ITP; Urea; IDP; D-Ribose 5-phosphate; 5-Phospho-alpha-D-ribose 1-diphosphate; IMP; dATP; GMP; Adenine; Carbamoyl phosphate; dADP; Oxalate; Adenosine; Adenylyl sulfate; Guanine; Hypoxanthine; dGTP; HCO3-; Inosine; ADP-ribose; Deoxyguanosine; dAMP; dGDP; dGMP; Urate; Xanthine; Guanosine; Allantoate; Deoxyadenosine; 3',5'-Cyclic AMP; (S)-Ureidoglycolate; alpha-D-Ribose 1-phosphate; Xanthosine 5'-phosphate; XTP; Oxalureate; 3',5'-Cyclic GMP; Guanosine 3',5'-bis(diphosphate); P1,P4-Bis(5'-adenosyl)tetraphosphate; P1,P4-Bis(5'-guanosyl) tetraphosphate; dIDP; dITP; 3'-AMP; Oxamate; Xanthosine; (S)-Ureidoglycine; (R)(-)-Allantoin; (S)-Allantoin; 2',3'-Cyclic AMP; N-Formiminoglycine; 5-Phosphoribosylamine; Aminoimidazole ribotide; Adenosine tetraphosphate; Inosine 5'-tetraphosphate; N6-(1,2-Dicarboxyethyl)-AMP; 5'-Phosphoribosylglycinamide; 5-Amino-4-imidazolecarboxyamide; 5'-Phosphoribosyl-N-formylglycinamide; P1,P4-Bis(5'-xanthosyl) tetraphosphate; Guanosine 3'-diphosphate 5'-triphosphate; 2-(Formamido)-N1-(5'-phosphoribosyl)acetamidine; 1-(5'-Phosphoribosyl)-5-amino-4-imidazolecarboxamide; 1-(5'-Phosphoribosyl)-5-formamido-4-imidazolecarboxamide; 1-(5-Phospho-D-ribosyl)-5-amino-4-imidazolecarboxylate; 1-(5'-Phosphoribosyl)-5-amino-4-(N-succinocarboxamide)-imidazole; 5-Aminoimidazole; Deoxyinosine; Urate-3-ribonucleoside; 5-Ureido-4-imidazole carboxylate; 5-Amino-4-imidazole carboxylate; Acetyl adenylate; Guanosine 3'-phosphate; 2',3'-Cyclic GMP; Imidazolone; 2'-Deoxyinosine 5'-phosphate; P1,P3-Bis(5'-adenosyl) triphosphate; 5'-Benzoylphosphoadenosine; 5'-Butyrylphosphoinosine; 5-Hydroxyisourate; 5-Hydroxy-2-oxo-4-ureido-2,5-dihydro-1H-imidazole-5-carboxylate; 5-Carboxyamino-1-(5-phospho-D-ribosyl)imidazole; N6-Succino-2-amino-2'-deoxyadenylate; dZMP; dZDP; dZTP; 8-Hydroxyadenine; 2,8-Dihydroxyadenine

## Modules complete in this genome
  De novo purine biosynthesis, PRPP + glutamine => IMP (M00048)
  Adenine ribonucleotide biosynthesis, IMP => ADP,ATP (M00049)
  Guanine ribonucleotide biosynthesis, IMP => GDP,GTP (M00050)
  Deoxyribonucleotide biosynthesis, ADP/GDP/CDP/UDP => dATP/dGTP/dCTP/dUTP (M00053)
  PRPP biosynthesis, ribose-5P => PRPP (M00005)

## Related pathways
  Pentose phosphate pathway; Arginine biosynthesis; Alanine, aspartate and glutamate metabolism; Glycine, serine and threonine metabolism; Glyoxylate and dicarboxylate metabolism; Thiamine metabolism; Riboflavin metabolism; Folate biosynthesis
